One subsystem of EMBL GEMs Desulfocapsa sulfexigens DSM 10523, a genome-scale metabolic model of Desulfocapsa sulfexigens DSM 10523: 130 reactions and 22 genes.
The model file names no subsystems; reactions are grouped by the subsystem or pathway that their identifiers have in BiGG, VMH, KEGG or MetaCyc, so a group may be only a fragment of its pathway.

1. 2-acyl-glycerophospho-ethanolamine acyltransferase (n-C16:0), EC 2.3.1.40
   2-Acyl-sn-glycero-3-phosphoethanolamine (n-C16:0) + ATP + Hexadecanoate (n-C16:0) → AMP + Phosphatidylethanolamine (dihexadecanoyl, n-C16:0) + Diphosphate  (cytosol)
   Genes: WP_015403318.1 or WP_015405520.1

2. 2-acyl-glycerophospho-ethanolamine acyltransferase (n-C18:0), EC 2.3.1.40
   2-Acyl-sn-glycero-3-phosphoethanolamine (n-C18:0) + ATP + Octadecanoate (n-C18:0) → AMP + Phosphatidylethanolamine (dioctadecanoyl, n-C18:0) + Diphosphate  (cytosol)
   Genes: WP_015403318.1 or WP_015405520.1

3. Acyl-(acyl carrier protein):phosphate acyltransferase (C12:0)
   Dodecanoyl-ACP (n-C12:0ACP) + H+ + Phosphate → Acyl carrier protein + Dodecanoly-phosphate (n-C12:0)  (cytosol)
   Genes: WP_015404786.1

4. Acyl-phosphate:glycerol-3-phosphate acyltransferase (C12:0)
   Dodecanoly-phosphate (n-C12:0) + Glycerol 3-phosphate → 1-dodecanoyl-sn-glycerol 3-phosphate + H+ + Phosphate  (cytosol)
   Genes: WP_015403092.1

5. 1-tetradecanoyl-sn-glycerol 3-phosphate O-acyltransferase (n-C12:0), EC 2.3.1.51
   1-dodecanoyl-sn-glycerol 3-phosphate + Dodecanoyl-ACP (n-C12:0ACP) → Acyl carrier protein + 1,2-didodecanoyl-sn-glycerol 3-phosphate  (cytosol)
   Genes: WP_015403013.1 or WP_052326941.1

6. CDP-diacylglycerol synthetase (n-C12:0), EC 2.7.7.41
   CTP + H+ + 1,2-didodecanoyl-sn-glycerol 3-phosphate → CDP-1,2-didodecanoylglycerol + Diphosphate  (cytosol)
   Genes: WP_015402302.1 or WP_015403145.1 or WP_015404315.1

7. Phosphatidylglycerol synthase (n-C12:0), EC 2.7.8.5
   CDP-1,2-didodecanoylglycerol + Glycerol 3-phosphate → CMP + H+ + Phosphatidylglycerophosphate (didodecanoyl, n-C12:0)  (cytosol)
   Genes: WP_015402947.1 or WP_015405509.1

8. Phosphatidylglycerol phosphate phosphatase (n-C14:0), EC 3.1.3.27
   H2O + Phosphatidylglycerophosphate (didodecanoyl, n-C12:0) → Phosphatidylglycerol (didodecanoyl, n-C12:0) + Phosphate  (cytosol)
   Genes: WP_015403096.1

9. Phosphatidylserine syntase (n-C12:0), EC 2.7.8.8
   CDP-1,2-didodecanoylglycerol + L-Serine → CMP + H+ + Phosphatidylserine (didodecanoyl, n-C12:0)  (cytosol)
   Genes: WP_015404813.1 or WP_015404982.1

10. Phosphatidylserine decarboxylase (n-C12:0), EC 4.1.1.65
   H+ + Phosphatidylserine (didodecanoyl, n-C12:0) → CO2 + Phosphatidylethanolamine (didodecanoyl, n-C12:0)  (cytosol)
   Genes: WP_015404814.1

11. Phosphatidate phosphatase (n-C12:0)
   H2O + 1,2-didodecanoyl-sn-glycerol 3-phosphate → 1,2-Diacyl-sn-glycerol (didodecanoyl, n-C12:0) + Phosphate  (cytosol)

12. Diacylglycerol kinase (n-C12:0)
   1,2-Diacyl-sn-glycerol (didodecanoyl, n-C12:0) + ATP → ADP + H+ + 1,2-didodecanoyl-sn-glycerol 3-phosphate  (cytosol)
   Genes: WP_015403965.1

13. Acyl-(acyl carrier protein):phosphate acyltransferase (C14:0)
   H+ + Myristoyl-ACP (n-C14:0ACP) + Phosphate → Acyl carrier protein + Tetradecanoyl-phosphate (n-C14:0)  (cytosol)
   Genes: WP_015404786.1

14. Acyl-phosphate:glycerol-3-phosphate acyltransferase (C14:0)
   Glycerol 3-phosphate + Tetradecanoyl-phosphate (n-C14:0) → 1-tetradecanoyl-sn-glycerol 3-phosphate + H+ + Phosphate  (cytosol)
   Genes: WP_015403092.1

15. 1-tetradecanoyl-sn-glycerol 3-phosphate O-acyltransferase (n-C14:0), EC 2.3.1.51
   1-tetradecanoyl-sn-glycerol 3-phosphate + Myristoyl-ACP (n-C14:0ACP) → Acyl carrier protein + 1,2-ditetradecanoyl-sn-glycerol 3-phosphate  (cytosol)
   Genes: WP_015403013.1

16. CDP-diacylglycerol synthetase (n-C14:0), EC 2.7.7.41
   CTP + H+ + 1,2-ditetradecanoyl-sn-glycerol 3-phosphate → CDP-1,2-ditetradecanoylglycerol + Diphosphate  (cytosol)
   Genes: WP_015402302.1 or WP_015403145.1 or WP_015404315.1

17. Phosphatidylglycerol synthase (n-C14:0)
   CDP-1,2-ditetradecanoylglycerol + Glycerol 3-phosphate → CMP + H+ + Phosphatidylglycerophosphate (ditetradecanoyl, n-C14:0)  (cytosol)
   Genes: WP_015402947.1 or WP_015405509.1

18. Phosphatidylglycerol phosphate phosphatase (n-C14:0)
   H2O + Phosphatidylglycerophosphate (ditetradecanoyl, n-C14:0) → Phosphatidylglycerol (ditetradecanoyl, n-C14:0) + Phosphate  (cytosol)
   Genes: WP_015403096.1

19. Phosphatidylserine syntase (n-C14:0)
   CDP-1,2-ditetradecanoylglycerol + L-Serine → CMP + H+ + Phosphatidylserine (ditetradecanoyl, n-C14:0)  (cytosol)
   Genes: WP_015404813.1 or WP_015404982.1

20. Phosphatidylserine decarboxylase (n-C14:0)
   H+ + Phosphatidylserine (ditetradecanoyl, n-C14:0) → CO2 + Phosphatidylethanolamine (ditetradecanoyl, n-C14:0)  (cytosol)
   Genes: WP_015404814.1

21. Acyl-(acyl carrier protein):phosphate acyltransferase (C14:1)
   H+ + Phosphate + Cis-tetradec-7-enoyl-[acyl-carrier protein] (n-C14:1) → Acyl carrier protein + Tetradecanoyl-phosphate (n-C14:1)  (cytosol)
   Genes: WP_015404786.1

22. Acyl-phosphate:glycerol-3-phosphate acyltransferase (C14:1)
   Glycerol 3-phosphate + Tetradecanoyl-phosphate (n-C14:1) → 1-tetradec-7-enoyl-sn-glycerol 3-phosphate + H+ + Phosphate  (cytosol)
   Genes: WP_015403092.1

23. 1-tetradec-7-enoyl-sn-glycerol 3-phosphate O-acyltransferase (n-C14:1), EC 2.3.1.51
   1-tetradec-7-enoyl-sn-glycerol 3-phosphate + Cis-tetradec-7-enoyl-[acyl-carrier protein] (n-C14:1) → Acyl carrier protein + 1,2-ditetradec-7-enoyl-sn-glycerol 3-phosphate  (cytosol)
   Genes: WP_015403013.1

24. CDP-diacylglycerol synthetase (n-C14:1), EC 2.7.7.41
   CTP + H+ + 1,2-ditetradec-7-enoyl-sn-glycerol 3-phosphate → CDP-1,2-ditetradec-7-enoylglycerol + Diphosphate  (cytosol)
   Genes: WP_015403145.1 or WP_015404315.1

25. Phosphatidylglycerol synthase (n-C14:1)
   CDP-1,2-ditetradec-7-enoylglycerol + Glycerol 3-phosphate → CMP + H+ + Phosphatidylglycerophosphate (ditetradec-7-enoyl, n-C14:1)  (cytosol)
   Genes: WP_015402947.1 or WP_015405509.1

26. Phosphatidylglycerol phosphate phosphatase (n-C14:1)
   H2O + Phosphatidylglycerophosphate (ditetradec-7-enoyl, n-C14:1) → Phosphatidylglycerol (ditetradec-7-enoyl, n-C14:1) + Phosphate  (cytosol)
   Genes: WP_015403096.1

27. Phosphatidylserine syntase (n-C14:1)
   CDP-1,2-ditetradec-7-enoylglycerol + L-Serine → CMP + H+ + Phosphatidylserine (ditetradec-7-enoyl, n-C14:1)  (cytosol)
   Genes: WP_015404813.1

28. Phosphatidylserine decarboxylase (n-C14:1)
   H+ + Phosphatidylserine (ditetradec-7-enoyl, n-C14:1) → CO2 + Phosphatidylethanolamine (ditetradec-7-enoyl, n-C14:1)  (cytosol)
   Genes: WP_015404814.1

29. Acyl-(acyl carrier protein):phosphate acyltransferase (C16:0)
   H+ + Palmitoyl-ACP (n-C16:0ACP) + Phosphate → Acyl carrier protein + Hexadecanoyl-phosphate (n-C16:0)  (cytosol)
   Genes: WP_015404786.1

30. Acyl-phosphate:glycerol-3-phosphate acyltransferase (C16:0)
   Glycerol 3-phosphate + Hexadecanoyl-phosphate (n-C16:0) → 1-hexadecanoyl-sn-glycerol 3-phosphate + H+ + Phosphate  (cytosol)
   Genes: WP_015403092.1

31. 1-hexadecanoyl-sn-glycerol 3-phosphate O-acyltransferase (n-C16:0), EC 2.3.1.51
   1-hexadecanoyl-sn-glycerol 3-phosphate + Palmitoyl-ACP (n-C16:0ACP) → Acyl carrier protein + 1,2-dihexadecanoyl-sn-glycerol 3-phosphate  (cytosol)
   Genes: WP_015403013.1 or WP_052326941.1

32. CDP-diacylglycerol synthetase (n-C16:0), EC 2.7.7.41
   CTP + H+ + 1,2-dihexadecanoyl-sn-glycerol 3-phosphate → CDP-1,2-dihexadecanoylglycerol + Diphosphate  (cytosol)
   Genes: WP_015402302.1 or WP_015403145.1 or WP_015404315.1

33. Phosphatidylglycerol synthase (n-C16:0), EC 2.7.8.5
   CDP-1,2-dihexadecanoylglycerol + Glycerol 3-phosphate → CMP + H+ + Phosphatidylglycerophosphate (dihexadecanoyl, n-C16:0)  (cytosol)
   Genes: WP_015402947.1 or WP_015405509.1

34. Phosphatidylglycerol phosphate phosphatase (n-C16:0), EC 3.1.3.27
   H2O + Phosphatidylglycerophosphate (dihexadecanoyl, n-C16:0) → Phosphatidylglycerol (dihexadecanoyl, n-C16:0) + Phosphate  (cytosol)
   Genes: WP_015403096.1

35. Phosphatidylserine syntase (n-C16:0), EC 2.7.8.8
   CDP-1,2-dihexadecanoylglycerol + L-Serine → CMP + H+ + Phosphatidylserine (dihexadecanoyl, n-C16:0)  (cytosol)
   Genes: WP_015404813.1 or WP_015404982.1

36. Phosphatidylserine decarboxylase (n-C16:0), EC 4.1.1.65
   H+ + Phosphatidylserine (dihexadecanoyl, n-C16:0) → CO2 + Phosphatidylethanolamine (dihexadecanoyl, n-C16:0)  (cytosol)
   Genes: WP_015404814.1

37. Phosphatidate phosphatase (n-C16:0), EC 3.1.3.4
   H2O + 1,2-dihexadecanoyl-sn-glycerol 3-phosphate → 1,2-Diacyl-sn-glycerol (dihexadecanoyl, n-C16:0) + Phosphate  (cytosol)

38. Diacylglycerol kinase (n-C16:0), EC 2.7.1.107
   1,2-Diacyl-sn-glycerol (dihexadecanoyl, n-C16:0) + ATP → ADP + H+ + 1,2-dihexadecanoyl-sn-glycerol 3-phosphate  (cytosol)
   Genes: WP_015403965.1

39. Acyl-(acyl carrier protein):phosphate acyltransferase (C16:1)
   H+ + Cis-hexadec-9-enoyl-[acyl-carrier protein] (n-C16:1) + Phosphate → Acyl carrier protein + Hexadecanoyl-phosphate (n-C16:1)  (cytosol)
   Genes: WP_015404786.1

40. Acyl-phosphate:glycerol-3-phosphate acyltransferase (C16:1)
   Glycerol 3-phosphate + Hexadecanoyl-phosphate (n-C16:1) → 1-hexadec-9-enoyl-sn-glycerol 3-phosphate + H+ + Phosphate  (cytosol)
   Genes: WP_015403092.1

41. 1-hexadec-7-enoyl-sn-glycerol 3-phosphate O-acyltransferase (n-C16:1), EC 2.3.1.51
   1-hexadec-9-enoyl-sn-glycerol 3-phosphate + Cis-hexadec-9-enoyl-[acyl-carrier protein] (n-C16:1) → Acyl carrier protein + 1,2-dihexadec-9-enoyl-sn-glycerol 3-phosphate  (cytosol)
   Genes: WP_015403013.1 or WP_052326941.1

42. CDP-diacylglycerol synthetase (n-C16:1), EC 2.7.7.41
   CTP + H+ + 1,2-dihexadec-9-enoyl-sn-glycerol 3-phosphate → CDP-1,2-dihexadec-9-enoylglycerol + Diphosphate  (cytosol)
   Genes: WP_015402302.1 or WP_015403145.1 or WP_015404315.1

43. Phosphatidylglycerol synthase (n-C16:1), EC 2.7.8.5
   CDP-1,2-dihexadec-9-enoylglycerol + Glycerol 3-phosphate → CMP + H+ + Phosphatidylglycerophosphate (dihexadec-9-enoyl, n-C16:1)  (cytosol)
   Genes: WP_015402947.1 or WP_015405509.1

44. Phosphatidylglycerol phosphate phosphatase (n-C16:1), EC 3.1.3.27
   H2O + Phosphatidylglycerophosphate (dihexadec-9-enoyl, n-C16:1) → Phosphatidylglycerol (dihexadec-9-enoyl, n-C16:1) + Phosphate  (cytosol)
   Genes: WP_015403096.1

45. Phosphatidylserine syntase (n-C16:1), EC 2.7.8.8
   CDP-1,2-dihexadec-9-enoylglycerol + L-Serine → CMP + H+ + Phosphatidylserine (dihexadec-9-enoyl, n-C16:1)  (cytosol)
   Genes: WP_015404813.1 or WP_015404982.1

46. Phosphatidylserine decarboxylase (n-C16:1), EC 4.1.1.65
   H+ + Phosphatidylserine (dihexadec-9-enoyl, n-C16:1) → CO2 + Phosphatidylethanolamine (dihexadec-9enoyl, n-C16:1)  (cytosol)
   Genes: WP_015404814.1

47. Acyl-(acyl carrier protein):phosphate acyltransferase (C18:0)
   H+ + Octadecanoyl-ACP (n-C18:0ACP) + Phosphate → Acyl carrier protein + Octadecanoyl-phosphate (n-C18:0)  (cytosol)
   Genes: WP_015404786.1

48. Acyl-phosphate:glycerol-3-phosphate acyltransferase (C18:0)
   Glycerol 3-phosphate + Octadecanoyl-phosphate (n-C18:0) → 1-octadecanoyl-sn-glycerol 3-phosphate + H+ + Phosphate  (cytosol)
   Genes: WP_015403092.1

49. 1-octadecanoyl-sn-glycerol 3-phosphate O-acyltransferase (n-C18:0), EC 2.3.1.51
   1-octadecanoyl-sn-glycerol 3-phosphate + Octadecanoyl-ACP (n-C18:0ACP) → Acyl carrier protein + 1,2-dioctadecanoyl-sn-glycerol 3-phosphate  (cytosol)
   Genes: WP_015403013.1 or WP_052326941.1

50. CDP-diacylglycerol synthetase (n-C18:0), EC 2.7.7.41
   CTP + H+ + 1,2-dioctadecanoyl-sn-glycerol 3-phosphate → CDP-1,2-dioctadecanoylglycerol + Diphosphate  (cytosol)
   Genes: WP_015402302.1 or WP_015403145.1 or WP_015404315.1

51. Phosphatidylglycerol synthase (n-C18:0), EC 2.7.8.5
   CDP-1,2-dioctadecanoylglycerol + Glycerol 3-phosphate → CMP + H+ + Phosphatidylglycerophosphate (dioctadecanoyl, n-C18:0)  (cytosol)
   Genes: WP_015402947.1 or WP_015405509.1

52. Phosphatidylglycerol phosphate phosphatase (n-C18:0), EC 3.1.3.27
   H2O + Phosphatidylglycerophosphate (dioctadecanoyl, n-C18:0) → Phosphatidylglycerol (dioctadecanoyl, n-C18:0) + Phosphate  (cytosol)
   Genes: WP_015403096.1

53. Phosphatidylserine syntase (n-C18:0), EC 2.7.8.8
   CDP-1,2-dioctadecanoylglycerol + L-Serine → CMP + H+ + Phosphatidylserine (dioctadecanoyl, n-C18:0)  (cytosol)
   Genes: WP_015404813.1 or WP_015404982.1

54. Phosphatidylserine decarboxylase (n-C18:0), EC 4.1.1.65
   H+ + Phosphatidylserine (dioctadecanoyl, n-C18:0) → CO2 + Phosphatidylethanolamine (dioctadecanoyl, n-C18:0)  (cytosol)
   Genes: WP_015404814.1

55. Acyl-(acyl carrier protein):phosphate acyltransferase (C18:1)
   H+ + Cis-octadec-11-enoyl-[acyl-carrier protein] (n-C18:1) + Phosphate → Acyl carrier protein + Octadecanoyl-phosphate (n-C18:1)  (cytosol)
   Genes: WP_015404786.1

56. Acyl-phosphate:glycerol-3-phosphate acyltransferase (C18:1)
   Glycerol 3-phosphate + Octadecanoyl-phosphate (n-C18:1) → 1-octadec-11-enoyl-sn-glycerol 3-phosphate + H+ + Phosphate  (cytosol)
   Genes: WP_015403092.1

57. 1-octadec-7-enoyl-sn-glycerol 3-phosphate O-acyltransferase (n-C18:1), EC 2.3.1.51
   1-octadec-11-enoyl-sn-glycerol 3-phosphate + Cis-octadec-11-enoyl-[acyl-carrier protein] (n-C18:1) → Acyl carrier protein + 1,2-dioctadec-11-enoyl-sn-glycerol 3-phosphate  (cytosol)
   Genes: WP_015403013.1 or WP_052326941.1

58. CDP-diacylglycerol synthetase (n-C18:1), EC 2.7.7.41
   CTP + H+ + 1,2-dioctadec-11-enoyl-sn-glycerol 3-phosphate → CDP-1,2-dioctadec-11-enoylglycerol + Diphosphate  (cytosol)
   Genes: WP_015402302.1 or WP_015403145.1 or WP_015404315.1

59. Phosphatidylglycerol synthase (n-C18:1), EC 2.7.8.5
   CDP-1,2-dioctadec-11-enoylglycerol + Glycerol 3-phosphate → CMP + H+ + Phosphatidylglycerophosphate (dioctadec-11-enoyl, n-C18:1)  (cytosol)
   Genes: WP_015402947.1 or WP_015405509.1

60. Phosphatidylglycerol phosphate phosphatase (n-C18:1), EC 3.1.3.27
   H2O + Phosphatidylglycerophosphate (dioctadec-11-enoyl, n-C18:1) → Phosphatidylglycerol (dioctadec-11-enoyl, n-C18:1) + Phosphate  (cytosol)
   Genes: WP_015403096.1

61. Phosphatidylserine syntase (n-C18:1), EC 2.7.8.8
   CDP-1,2-dioctadec-11-enoylglycerol + L-Serine → CMP + H+ + Phosphatidylserine (dioctadec-11-enoyl, n-C18:1)  (cytosol)
   Genes: WP_015404813.1 or WP_015404982.1

62. Phosphatidylserine decarboxylase (n-C18:1), EC 4.1.1.65
   H+ + Phosphatidylserine (dioctadec-11-enoyl, n-C18:1) → CO2 + Phosphatidylethanolamine (dioctadec-11-enoyl, n-C18:1)  (cytosol)
   Genes: WP_015404814.1

63. Diacylglycerol kinase (n-C14:0)
   1,2-Diacyl-sn-glycerol (ditetradecanoyl, n-C14:0) + ATP → ADP + H+ + 1,2-ditetradecanoyl-sn-glycerol 3-phosphate  (cytosol)
   Genes: WP_015403965.1

64. Diacylglycerol kinase (n-C16:1)
   1,2-Diacyl-sn-glycerol (dihexadec-9-enoyl, n-C16:1) + ATP → ADP + H+ + 1,2-dihexadec-9-enoyl-sn-glycerol 3-phosphate  (cytosol)
   Genes: WP_015403965.1

65. Diacylglycerol kinase (n-C18:0)
   1,2-Diacyl-sn-glycerol (dioctadecanoyl, n-C18:0) + ATP → ADP + H+ + 1,2-dioctadecanoyl-sn-glycerol 3-phosphate  (cytosol)
   Genes: WP_015403965.1

66. Diacylglycerol kinase (n-C18:1)
   1,2-Diacyl-sn-glycerol (dioctadec-11-enoyl, n-C18:1) + ATP → ADP + H+ + 1,2-dioctadec-11-enoyl-sn-glycerol 3-phosphate  (cytosol)
   Genes: WP_015403965.1

67. Glycerophosphodiester phosphodiesterase (Glycerophosphocholine), EC 3.1.4.46
   Sn-Glycero-3-phosphocholine + H2O → Choline + Glycerol 3-phosphate + H+  (cytosol)
   Genes: WP_015403727.1 or WP_015403832.1

68. Glycerol-3-phosphate dehydrogenase (NAD), EC 1.1.1.94
   Glycerol 3-phosphate + NAD+ ⇌ Dihydroxyacetone phosphate + H+ + NADH  (cytosol)
   Genes: WP_015403359.1

69. Glycerophosphodiester phosphodiesterase (Glycerophosphocholine), EC 3.1.4.46
   Sn-Glycero-3-phosphocholine + H2O → Choline + Glycerol 3-phosphate + H+  (periplasm)
   Genes: WP_015403832.1

70. Glycerophosphodiester phosphodiesterase (Glycerophosphoserine), EC 3.1.4.46
   Glycerophosphoserine + H2O → Glycerol 3-phosphate + H+ + L-Serine  (cytosol)
   Genes: WP_015403727.1 or WP_015403832.1

71. Glycerophosphodiester phosphodiesterase (Glycerophosphoserine), EC 3.1.4.46
   Glycerophosphoserine + H2O → Glycerol 3-phosphate + H+ + L-Serine  (periplasm)
   Genes: WP_015403832.1

72. Glycerophosphodiester phosphodiesterase (Glycerophosphoinositol), EC 3.1.4.44
   Sn-Glycero-3-phospho-1-inositol + H2O → Glycerol 3-phosphate + H+ + Myo-Inositol  (cytosol)
   Genes: WP_015403727.1 or WP_015403832.1

73. Glycerophosphodiester phosphodiesterase (Glycerophosphoinositol), EC 3.1.4.44
   Sn-Glycero-3-phospho-1-inositol + H2O → Glycerol 3-phosphate + H+ + Myo-Inositol  (periplasm)
   Genes: WP_015403832.1

74. Lysophospholipase L2 (2-acylglycerophosphoethanolamine, n-C12:0)
   2-Acyl-sn-glycero-3-phosphoethanolamine (n-C12:0) + H2O → Dodecanoate (n-C12:0) + Sn-Glycero-3-phosphoethanolamine + H+  (cytosol)

75. Glycerophosphodiester phosphodiesterase (Glycerophosphoethanolamine), EC 3.1.4.46
   Sn-Glycero-3-phosphoethanolamine + H2O → Ethanolamine + Glycerol 3-phosphate + H+  (cytosol)
   Genes: WP_015403727.1 or WP_015403832.1

76. Lysophospholipase L2 (2-acylglycerophosphoglycerol, n-C14:1)
   2-Acyl-sn-glycero-3-phosphoglycerol (n-C14:1) + H2O → Glycerophosphoglycerol + H+ + Tetradecenoate (n-C14:1)  (cytosol)

77. Glycerophosphodiester phosphodiesterase (Glycerophosphoglycerol), EC 3.1.4.46
   Glycerophosphoglycerol + H2O → Glycerol + Glycerol 3-phosphate + H+  (cytosol)
   Genes: WP_015403727.1 or WP_015403832.1

78. Phosphatidylglycerol phosphate phosphatase (periplasm, n-C14:0), EC 3.1.3.27
   H2O + Phosphatidylglycerophosphate (didodecanoyl, n-C12:0) → Phosphatidylglycerol (didodecanoyl, n-C12:0) + Phosphate  (periplasm)
   Genes: WP_015403096.1

79. Cardiolipin synthase (periplasmic, n-C12:0)
   2 Phosphatidylglycerol (didodecanoyl, n-C12:0) ⇌ Cardiolipin (tetradodecanoyl, n-C12:0) + Glycerol  (periplasm)
   Genes: WP_015403235.1 or WP_015404889.1

80. Cardiolipin hydrolase (periplasm, n-C12:0)
   Cardiolipin (tetradodecanoyl, n-C12:0) + H2O → H+ + 1,2-didodecanoyl-sn-glycerol 3-phosphate + Phosphatidylglycerol (didodecanoyl, n-C12:0)  (periplasm)

81. Phospholipase A2 (phosphatidate, n-C12:0) (periplasm), EC 3.1.1.4
   H2O + 1,2-didodecanoyl-sn-glycerol 3-phosphate → 1-dodecanoyl-sn-glycerol 3-phosphate + Dodecanoate (n-C12:0) + H+  (periplasm)

82. Lysophospholipase L1 (2-acylglycerophosphotidate, n-C12:0) (periplasm), EC 3.1.1.5
   1-dodecanoyl-sn-glycerol 3-phosphate + H2O → Dodecanoate (n-C12:0) + Glycerol 3-phosphate + H+  (periplasm)
   Genes: WP_015402635.1

83. Cardiolipin synthase (periplasmic, n-C14:0)
   2 Phosphatidylglycerol (ditetradecanoyl, n-C14:0) ⇌ Cardiolipin (tetratetradecanoyl, n-C14:0) + Glycerol  (periplasm)
   Genes: WP_015403235.1 or WP_015404889.1

84. Cardiolipin hydrolase (periplasm, n-C14:0)
   Cardiolipin (tetratetradecanoyl, n-C14:0) + H2O → H+ + 1,2-ditetradecanoyl-sn-glycerol 3-phosphate + Phosphatidylglycerol (ditetradecanoyl, n-C14:0)  (periplasm)

85. Phosphatidate phosphatase (periplasmic, n-C14:0)
   H2O + 1,2-ditetradecanoyl-sn-glycerol 3-phosphate → 1,2-Diacyl-sn-glycerol (ditetradecanoyl, n-C14:0) + Phosphate  (periplasm)

86. Phospholipase A2 (phosphatidate, n-C14:0) (periplasm), EC 3.1.1.4
   H2O + 1,2-ditetradecanoyl-sn-glycerol 3-phosphate → 1-tetradecanoyl-sn-glycerol 3-phosphate + H+ + Tetradecanoate (n-C14:0)  (periplasm)

87. Lysophospholipase L1 (2-acylglycerophosphotidate, n-C14:0) (periplasm), EC 3.1.1.5
   1-tetradecanoyl-sn-glycerol 3-phosphate + H2O → Glycerol 3-phosphate + H+ + Tetradecanoate (n-C14:0)  (periplasm)
   Genes: WP_015402635.1

88. Cardiolipin synthase (periplasmic, n-C14:1)
   2 Phosphatidylglycerol (ditetradec-7-enoyl, n-C14:1) ⇌ Cardiolipin (tetratetradec-7-enoyl, n-C14:1) + Glycerol  (periplasm)
   Genes: WP_015403235.1 or WP_015404889.1

89. Cardiolipin hydrolase (periplasm, n-C14:1)
   Cardiolipin (tetratetradec-7-enoyl, n-C14:1) + H2O → H+ + 1,2-ditetradec-7-enoyl-sn-glycerol 3-phosphate + Phosphatidylglycerol (ditetradec-7-enoyl, n-C14:1)  (periplasm)

90. Phospholipase A2 (phosphatidate, n-C14:1) (periplasm), EC 3.1.1.4
   H2O + 1,2-ditetradec-7-enoyl-sn-glycerol 3-phosphate → 1-tetradec-7-enoyl-sn-glycerol 3-phosphate + H+ + Tetradecenoate (n-C14:1)  (periplasm)

91. Lysophospholipase L1 (2-acylglycerophosphotidate, n-C14:1) (periplasm), EC 3.1.1.5
   1-tetradec-7-enoyl-sn-glycerol 3-phosphate + H2O → Glycerol 3-phosphate + H+ + Tetradecenoate (n-C14:1)  (periplasm)
   Genes: WP_015402635.1

92. Phospholipase A1 (phosphatidylglycerol, n-C14:1) (periplasm)
   H2O + Phosphatidylglycerol (ditetradec-7-enoyl, n-C14:1) → 2-Acyl-sn-glycero-3-phosphoglycerol (n-C14:1) + H+ + Tetradecenoate (n-C14:1)  (periplasm)

93. Cardiolipin synthase (periplasmic, n-C16:0)
   2 Phosphatidylglycerol (dihexadecanoyl, n-C16:0) ⇌ Cardiolipin (tetrahexadecanoyl, n-C16:0) + Glycerol  (periplasm)
   Genes: WP_015403235.1 or WP_015404889.1

94. Cardiolipin hydrolase (periplasm, n-C16:0)
   Cardiolipin (tetrahexadecanoyl, n-C16:0) + H2O → H+ + 1,2-dihexadecanoyl-sn-glycerol 3-phosphate + Phosphatidylglycerol (dihexadecanoyl, n-C16:0)  (periplasm)

95. Phospholipase A2 (phosphatidate, n-C16:0) (periplasm), EC 3.1.1.4
   H2O + 1,2-dihexadecanoyl-sn-glycerol 3-phosphate → 1-hexadecanoyl-sn-glycerol 3-phosphate + H+ + Hexadecanoate (n-C16:0)  (periplasm)

96. Lysophospholipase L1 (2-acylglycerophosphotidate, n-C16:0) (periplasm), EC 3.1.1.5
   1-hexadecanoyl-sn-glycerol 3-phosphate + H2O → Glycerol 3-phosphate + H+ + Hexadecanoate (n-C16:0)  (periplasm)
   Genes: WP_015402635.1

97. Cardiolipin synthase (periplasmic, n-C16:1)
   2 Phosphatidylglycerol (dihexadec-9-enoyl, n-C16:1) ⇌ Cardiolipin (tetrahexadec-9-enoyl, n-C16:1) + Glycerol  (periplasm)
   Genes: WP_015403235.1 or WP_015404889.1

98. Cardiolipin hydrolase (periplasm, n-C16:1)
   Cardiolipin (tetrahexadec-9-enoyl, n-C16:1) + H2O → H+ + 1,2-dihexadec-9-enoyl-sn-glycerol 3-phosphate + Phosphatidylglycerol (dihexadec-9-enoyl, n-C16:1)  (periplasm)

99. Phospholipase A2 (phosphatidate, n-C16:1) (periplasm)
   H2O + 1,2-dihexadec-9-enoyl-sn-glycerol 3-phosphate → 1-hexadec-9-enoyl-sn-glycerol 3-phosphate + H+ + Hexadecenoate (n-C16:1)  (periplasm)

100. Lysophospholipase L1 (2-acylglycerophosphotidate, n-C16:1) (periplasm)
   1-hexadec-9-enoyl-sn-glycerol 3-phosphate + H2O → Glycerol 3-phosphate + H+ + Hexadecenoate (n-C16:1)  (periplasm)
   Genes: WP_015402635.1

101. Cardiolipin synthase (periplasmic, n-C18:0)
   2 Phosphatidylglycerol (dioctadecanoyl, n-C18:0) ⇌ Cardiolipin (tetraoctadecanoyl, n-C18:0) + Glycerol  (periplasm)
   Genes: WP_015403235.1 or WP_015404889.1

102. Cardiolipin hydrolase (periplasm, n-C18:0)
   Cardiolipin (tetraoctadecanoyl, n-C18:0) + H2O → H+ + 1,2-dioctadecanoyl-sn-glycerol 3-phosphate + Phosphatidylglycerol (dioctadecanoyl, n-C18:0)  (periplasm)

103. Phosphatidate phosphatase (periplasmic, n-C18:0)
   H2O + 1,2-dioctadecanoyl-sn-glycerol 3-phosphate → 1,2-Diacyl-sn-glycerol (dioctadecanoyl, n-C18:0) + Phosphate  (periplasm)

104. Phospholipase A2 (phosphatidate, n-C18:0) (periplasm), EC 3.1.1.4
   H2O + 1,2-dioctadecanoyl-sn-glycerol 3-phosphate → 1-octadecanoyl-sn-glycerol 3-phosphate + H+ + Octadecanoate (n-C18:0)  (periplasm)

105. Lysophospholipase L1 (2-acylglycerophosphotidate, n-C18:0) (periplasm), EC 3.1.1.5
   1-octadecanoyl-sn-glycerol 3-phosphate + H2O → Glycerol 3-phosphate + H+ + Octadecanoate (n-C18:0)  (periplasm)
   Genes: WP_015402635.1

106. Cardiolipin synthase (periplasmic, n-C18:1)
   2 Phosphatidylglycerol (dioctadec-11-enoyl, n-C18:1) ⇌ Cardiolipin (tetraoctadec-11-enoyl, n-C18:1) + Glycerol  (periplasm)
   Genes: WP_015403235.1 or WP_015404889.1

107. Cardiolipin hydrolase (periplasm, n-C18:1)
   Cardiolipin (tetraoctadec-11-enoyl, n-C18:1) + H2O → H+ + 1,2-dioctadec-11-enoyl-sn-glycerol 3-phosphate + Phosphatidylglycerol (dioctadec-11-enoyl, n-C18:1)  (periplasm)

108. Phospholipase A2 (phosphatidate, n-C18:1) (periplasm)
   H2O + 1,2-dioctadec-11-enoyl-sn-glycerol 3-phosphate → 1-octadec-11-enoyl-sn-glycerol 3-phosphate + H+ + Octadecenoate (n-C18:1)  (periplasm)

109. Lysophospholipase L1 (2-acylglycerophosphotidate, n-C18:1) (periplasm)
   1-octadec-11-enoyl-sn-glycerol 3-phosphate + H2O → Glycerol 3-phosphate + H+ + Octadecenoate (n-C18:1)  (periplasm)
   Genes: WP_015402635.1

110. Phospholipase A2 (phosphatidylglycerol, n-C18:1) (periplasm)
   H2O + Phosphatidylglycerol (dioctadec-11-enoyl, n-C18:1) → 1-Acyl-sn-glycero-3-phosphoglycerol (n-C18:1) + H+ + Octadecenoate (n-C18:1)  (periplasm)

111. Lysophospholipase L1 (2-acylglycerophosphoglycerol, n-C18:1) (periplasm)
   1-Acyl-sn-glycero-3-phosphoglycerol (n-C18:1) + H2O → Glycerophosphoglycerol + H+ + Octadecenoate (n-C18:1)  (periplasm)
   Genes: WP_015402635.1

112. Glycerophosphodiester phosphodiesterase (Glycerophosphoglycerol), EC 3.1.4.46
   Glycerophosphoglycerol + H2O → Glycerol + Glycerol 3-phosphate + H+  (periplasm)
   Genes: WP_015403832.1

113. Phosphatidylglycerol phosphate phosphatase (periplasm, n-C14:0)
   H2O + Phosphatidylglycerophosphate (ditetradecanoyl, n-C14:0) → Phosphatidylglycerol (ditetradecanoyl, n-C14:0) + Phosphate  (periplasm)
   Genes: WP_015403096.1

114. Phosphatidylglycerol phosphate phosphatase (periplasm, n-C14:1)
   H2O + Phosphatidylglycerophosphate (ditetradec-7-enoyl, n-C14:1) → Phosphatidylglycerol (ditetradec-7-enoyl, n-C14:1) + Phosphate  (periplasm)
   Genes: WP_015403096.1

115. Phosphatidylglycerol phosphate phosphatase (periplasm, n-C16:0), EC 3.1.3.27
   H2O + Phosphatidylglycerophosphate (dihexadecanoyl, n-C16:0) → Phosphatidylglycerol (dihexadecanoyl, n-C16:0) + Phosphate  (periplasm)
   Genes: WP_015403096.1

116. Phosphatidylglycerol phosphate phosphatase (periplasm, n-C16:1), EC 3.1.3.27
   H2O + Phosphatidylglycerophosphate (dihexadec-9-enoyl, n-C16:1) → Phosphatidylglycerol (dihexadec-9-enoyl, n-C16:1) + Phosphate  (periplasm)
   Genes: WP_015403096.1

117. Phosphatidylglycerol phosphate phosphatase (periplasm, n-C18:0), EC 3.1.3.27
   H2O + Phosphatidylglycerophosphate (dioctadecanoyl, n-C18:0) → Phosphatidylglycerol (dioctadecanoyl, n-C18:0) + Phosphate  (periplasm)
   Genes: WP_015403096.1

118. Phosphatidylglycerol phosphate phosphatase (periplasm, n-C18:1), EC 3.1.3.27
   H2O + Phosphatidylglycerophosphate (dioctadec-11-enoyl, n-C18:1) → Phosphatidylglycerol (dioctadec-11-enoyl, n-C18:1) + Phosphate  (periplasm)
   Genes: WP_015403096.1

119. Phospholipase A1 (phosphatidylethanolamine, n-C12:0) (periplasm)
   H2O + Phosphatidylethanolamine (didodecanoyl, n-C12:0) → 2-Acyl-sn-glycero-3-phosphoethanolamine (n-C12:0) + Dodecanoate (n-C12:0) + H+  (periplasm)

120. Phospholipase A2 (phosphatidylethanolamine, n-C12:0) (periplasm)
   H2O + Phosphatidylethanolamine (didodecanoyl, n-C12:0) → 1-Acyl-sn-glycero-3-phosphoethanolamine (n-C12:0) + Dodecanoate (n-C12:0) + H+  (periplasm)

121. Lysophospholipase L1 (2-acylglycerophosphoethanolamine, n-C12:0) (periplasm)
   1-Acyl-sn-glycero-3-phosphoethanolamine (n-C12:0) + H2O → Dodecanoate (n-C12:0) + Sn-Glycero-3-phosphoethanolamine + H+  (periplasm)
   Genes: WP_015402635.1

122. Glycerophosphodiester phosphodiesterase (Glycerophosphoethanolamine), EC 3.1.4.46
   Sn-Glycero-3-phosphoethanolamine + H2O → Ethanolamine + Glycerol 3-phosphate + H+  (periplasm)
   Genes: WP_015403832.1

123. Phospholipase A2 (phosphatidylethanolamine, n-C14:0) (periplasm)
   H2O + Phosphatidylethanolamine (ditetradecanoyl, n-C14:0) → 1-Acyl-sn-glycero-3-phosphoethanolamine (n-C14:0) + H+ + Tetradecanoate (n-C14:0)  (periplasm)

124. Lysophospholipase L1 (2-acylglycerophosphoethanolamine, n-C14:0) (periplasm)
   1-Acyl-sn-glycero-3-phosphoethanolamine (n-C14:0) + H2O → Sn-Glycero-3-phosphoethanolamine + H+ + Tetradecanoate (n-C14:0)  (periplasm)
   Genes: WP_015402635.1

125. Phospholipase A2 (phosphatidylethanolamine, n-C14:1) (periplasm)
   H2O + Phosphatidylethanolamine (ditetradec-7-enoyl, n-C14:1) → 1-Acyl-sn-glycero-3-phosphoethanolamine (n-C14:1) + H+ + Tetradecenoate (n-C14:1)  (periplasm)

126. Lysophospholipase L1 (2-acylglycerophosphoethanolamine, n-C14:1) (periplasm)
   1-Acyl-sn-glycero-3-phosphoethanolamine (n-C14:1) + H2O → Sn-Glycero-3-phosphoethanolamine + H+ + Tetradecenoate (n-C14:1)  (periplasm)
   Genes: WP_015402635.1

127. Phospholipase A2 (phosphatidylethanolamine, n-C16:0) (periplasm)
   H2O + Phosphatidylethanolamine (dihexadecanoyl, n-C16:0) → 1-Acyl-sn-glycero-3-phosphoethanolamine (n-C16:0) + H+ + Hexadecanoate (n-C16:0)  (periplasm)

128. Lysophospholipase L1 (2-acylglycerophosphoethanolamine, n-C16:0) (periplasm)
   1-Acyl-sn-glycero-3-phosphoethanolamine (n-C16:0) + H2O → Sn-Glycero-3-phosphoethanolamine + H+ + Hexadecanoate (n-C16:0)  (periplasm)
   Genes: WP_015402635.1

129. Phospholipase A2 (phosphatidylethanolamine, n-C18:0) (periplasm)
   H2O + Phosphatidylethanolamine (dioctadecanoyl, n-C18:0) → 1-Acyl-sn-glycero-3-phosphoethanolamine (n-C18:0) + H+ + Octadecanoate (n-C18:0)  (periplasm)

130. Lysophospholipase L1 (2-acylglycerophosphoethanolamine, n-C18:0) (periplasm)
   1-Acyl-sn-glycero-3-phosphoethanolamine (n-C18:0) + H2O → Sn-Glycero-3-phosphoethanolamine + H+ + Octadecanoate (n-C18:0)  (periplasm)
   Genes: WP_015402635.1

Genes: WP_015403318.1, WP_015405520.1, WP_015404786.1, WP_015403013.1, WP_052326941.1, WP_015403092.1, WP_015403235.1, WP_015404889.1, WP_015403965.1, WP_015402302.1, WP_015403145.1, WP_015404315.1, WP_015403359.1, WP_015403727.1, WP_015403832.1, WP_015402635.1, WP_015403096.1, WP_015402947.1, WP_015405509.1, WP_015404814.1, WP_015404813.1, WP_015404982.1

Subsystem: Glycerophospholipid metabolism